Organism: Larkinella humicola. Proteins placed by automatic annotation (unreviewed entries).

Sub-pathway: 2-amino-4-hydroxy-6-hydroxymethyl-7,8-dihydropteridine diphosphate from 7,8-dihydroneopterin triphosphate
Step 3 of 4: dihydroneopterin aldolase (EC 4.1.2.25). Genes: folB (F0P93_26215, A0A5N1JDL4)
  7,8-dihydroneopterin = 6-hydroxymethyl-7,8-dihydropterin + glycolaldehyde [RHEA:10540]

Sub-pathway: 5,6,7,8-tetrahydrofolate from 7,8-dihydrofolate
Step 1 of 1: dihydrofolate reductase (EC 1.5.1.3). Genes: F0P93_21075 (A0A5N1JC06)
  (6S)-5,6,7,8-tetrahydrofolate + NADP(+) = 7,8-dihydrofolate + NADPH + H(+) [RHEA:15009]

Not placed at a step:
Other members. Genes: folK (F0P93_19705, A0A5N1JAH7)

Pathway: tetrahydrofolate biosynthesis (cofactor biosynthesis) in Larkinella humicola.
